Ascorbate and aldarate metabolism - Devosia polycyclovorans
KEGG pathway dpv00053
Organism: Devosia polycyclovorans (Prokaryotes > Bacteria > Alphaproteobacteria > Devosia)
The steps and any description are KEGG's general ones. This genome's genes are matched to them by orthology.
Class: Metabolism > Carbohydrate metabolism

UDP-GlcA/GalA biosynthesis, UDP-Glc => UDP-GlcA => UDP-GalA (module M00999, complete in this genome):
1) UDP-glucose => UDP-glucuronate. UDP-glucose + H2O + 2 NAD+ <=> UDP-glucuronate + 2 NADH + 2 H+ (R00286, EC 1.1.1.22). Catalysed by UDPglucose 6-dehydrogenase: ACE4RL_00580, ACE4RL_10350.
2) UDP-glucuronate <=> UDP-D-galacturonate (R01385, EC 5.1.3.6). Catalysed by UDP-glucuronate 4-epimerase: ACE4RL_10355.

Further reactions:
- L-Gulonate <=> L-Gulono-1,4-lactone. L-Gulono-1,4-lactone + H2O <=> L-Gulonate (R02933, EC 3.1.1.17). Catalysed by gluconolactonase: ACE4RL_17425.
- L-Galactose => L-Galactono-1,4-lactone. L-Galactose + NAD+ <=> L-Galactono-1,4-lactone + NADH + H+ (R07675, EC 1.1.1.122). Catalysed by D-threo-aldose 1-dehydrogenase: ACE4RL_09900.
- D-Glucuronolactone <=> D-Glucarate. D-Glucuronolactone + NAD+ + 2 H2O <=> D-Glucarate + NADH + H+ (R02957, EC 1.2.1.3). Catalysed by aldehyde dehydrogenase (NAD+): ACE4RL_17725.
- 2,5-Dioxopentanoate <=> 2-Oxoglutarate. 2,5-Dioxopentanoate + NADP+ + H2O <=> 2-Oxoglutarate + NADPH + H+ (R00264, EC 1.2.1.3). Catalysed by aldehyde dehydrogenase (NAD+): ACE4RL_17725.

Modules complete in this genome:
- UDP-GlcA/GalA biosynthesis, UDP-Glc => UDP-GlcA => UDP-GalA (M00999)
